Riboflavin metabolism - Turneriella parva
KEGG pathway tpx00740
Organism: Turneriella parva (Prokaryotes > Bacteria > Spirochaetota > Turneriella)
Derived from the reference map by orthology, which does not show that the pathway is active here.
Class: Metabolism > Metabolism of cofactors and vitamins

Riboflavin biosynthesis, plants and bacteria, GTP => riboflavin/FMN/FAD (module M00125, partly present):
Step 1: GTP => 2,5-Diamino-6-(5-phospho-D-ribosylamino)pyrimidin-4(3H)-one. GTP + 4 H2O <=> Formate + 2,5-Diamino-6-(5-phospho-D-ribosylamino)pyrimidin-4(3H)-one + 2 Orthophosphate (R00425, EC 3.5.4.25). Catalysed by 3,4-dihydroxy 2-butanone 4-phosphate synthase / GTP cyclohydrolase II: Turpa_0255.
Step 2: 2,5-Diamino-6-(5-phospho-D-ribosylamino)pyrimidin-4(3H)-one => 5-Amino-6-(5'-phosphoribosylamino)uracil. 2,5-Diamino-6-(5-phospho-D-ribosylamino)pyrimidin-4(3H)-one + H2O <=> 5-Amino-6-(5'-phosphoribosylamino)uracil + Ammonia (R03459, EC 3.5.4.26). Catalysed by diaminohydroxyphosphoribosylaminopyrimidine deaminase / 5-amino-6-(5-phosphoribosylamino)uracil reductase: Turpa_1415.
Step 3: 5-Amino-6-(5'-phosphoribosylamino)uracil => 5-Amino-6-(5'-phospho-D-ribitylamino)uracil. 5-Amino-6-(5'-phospho-D-ribitylamino)uracil + NADP+ <=> 5-Amino-6-(5'-phosphoribosylamino)uracil + NADPH + H+ (R03458, EC 1.1.1.193). Catalysed by diaminohydroxyphosphoribosylaminopyrimidine deaminase / 5-amino-6-(5-phosphoribosylamino)uracil reductase: Turpa_1415.
Step 4: 5-Amino-6-(5'-phospho-D-ribitylamino)uracil => 5-Amino-6-(1-D-ribitylamino)uracil. Reaction R07280. No gene is listed for this step.
Step 5: New starting compound: D-Ribulose 5-phosphate => L-3,4-Dihydroxybutan-2-one 4-phosphate. D-Ribulose 5-phosphate <=> L-3,4-Dihydroxybutan-2-one 4-phosphate + Formate (R07281, EC 4.1.99.12). Catalysed by 3,4-dihydroxy 2-butanone 4-phosphate synthase / GTP cyclohydrolase II: Turpa_0255.
Step 6: 5-Amino-6-(1-D-ribitylamino)uracil + L-3,4-Dihydroxybutan-2-one 4-phosphate => 6,7-Dimethyl-8-(D-ribityl)lumazine. 5-Amino-6-(1-D-ribitylamino)uracil + L-3,4-Dihydroxybutan-2-one 4-phosphate <=> 6,7-Dimethyl-8-(D-ribityl)lumazine + 2 H2O + Orthophosphate (R04457, EC 2.5.1.78). Catalysed by 6,7-dimethyl-8-ribityllumazine synthase: Turpa_2594.
Step 7: 6,7-Dimethyl-8-(D-ribityl)lumazine => Riboflavin. 2 6,7-Dimethyl-8-(D-ribityl)lumazine <=> Riboflavin + 5-Amino-6-(1-D-ribitylamino)uracil (R00066, EC 2.5.1.9). Catalysed by riboflavin synthase: Turpa_3200.
Step 8: Riboflavin => FMN. ATP + Riboflavin <=> ADP + FMN (R00549, EC 2.7.1.26). Catalysed by riboflavin kinase / FMN adenylyltransferase: Turpa_3906.
Step 9: FMN => FAD. ATP + FMN <=> Diphosphate + FAD (R00161, EC 2.7.7.2). Catalysed by riboflavin kinase / FMN adenylyltransferase: Turpa_3906.

Further reactions:
* Dimethylallyl phosphate + Reduced FMN => Prenylated FMNH2. Dimethylallyl phosphate + Reduced FMN <=> Prenylated FMNH2 + Orthophosphate (R11225, EC 2.5.1.129). Catalysed by flavin prenyltransferase: Turpa_1205.
* Dimethylallyl diphosphate => Dimethylallyl phosphate. Dimethylallyl diphosphate + H2O <=> Dimethylallyl phosphate + Orthophosphate (R12896, EC 3.6.1.-). Catalysed by ADP-ribose diphosphatase: Turpa_2771.
